AGORA2 Paeniclostridium sordellii SSCC33589: Pentose phosphate pathway
Organism: Paeniclostridium sordellii SSCC33589
13 reactions and 14 genes.
Reactions are grouped by the subsystem they have in other AGORA2 strains.

- ATP + 2-deoxy-D-ribose -> 2-deoxy-D-ribose 5-phosphate(2-) + ADP + H+ in the cytoplasm. Deoxyribokinase (EC 2.7.1.15), encoded by Paeniclostridium_sordellii_SSCC33589__.RAST.CDS.1500 or Paeniclostridium_sordellii_SSCC33589__.RAST.CDS.1208.
- 2-deoxy-D-ribose 5-phosphate(2-) <-> Acetaldehyde + Glyceraldehyde 3-phosphate in the cytoplasm. 2-Deoxy-D-ribose-5-phosphate acetaldehyde-lyase (EC 4.1.2.4), encoded by Paeniclostridium_sordellii_SSCC33589__.RAST.CDS.2254 or Paeniclostridium_sordellii_SSCC33589__.RAST.CDS.1993.
- Glyceraldehyde 3-phosphate + Sedoheptulose 7-phosphate <-> D-Erythrose 4-phosphate + D-Fructose 6-phosphate in the cytoplasm. Transaldolase (EC 2.2.1.2), encoded by Paeniclostridium_sordellii_SSCC33589__.RAST.CDS.3402 or Paeniclostridium_sordellii_SSCC33589__.RAST.CDS.1996.
- Sedoheptulose 1,7-bisphosphate <-> Dihydroxyacetone phosphate + D-Erythrose 4-phosphate in the cytoplasm. Sedoheptulose 1,7-bisphosphate D-glyceraldehyde-3-phosphate-lyase (EC 4.1.2.13), encoded by Paeniclostridium_sordellii_SSCC33589__.RAST.CDS.3106.
- D-Erythrose 4-phosphate + D-xylulose 5-phosphate(2-) <-> D-Fructose 6-phosphate + Glyceraldehyde 3-phosphate in the cytoplasm. Transketolase (EC 2.2.1.1), encoded by Paeniclostridium_sordellii_SSCC33589__.RAST.CDS.3431 or Paeniclostridium_sordellii_SSCC33589__.RAST.CDS.3430.
- alpha-D-Ribose 5-phosphate + D-xylulose 5-phosphate(2-) <-> Glyceraldehyde 3-phosphate + Sedoheptulose 7-phosphate in the cytoplasm. Transketolase (EC 2.2.1.1), encoded by Paeniclostridium_sordellii_SSCC33589__.RAST.CDS.3431 or Paeniclostridium_sordellii_SSCC33589__.RAST.CDS.3430.
- ATP + Sedoheptulose 7-phosphate -> ADP + H+ + Sedoheptulose 1,7-bisphosphate in the cytoplasm. ATPSedoheptulose 7-phosphate 1-phosphotransferase (EC 2.7.1.11), encoded by Paeniclostridium_sordellii_SSCC33589__.RAST.CDS.2887.
- 2-Deoxy-D-ribose 1-phosphate <-> 2-deoxy-D-ribose 5-phosphate(2-) in the cytoplasm. 2-Deoxy-D-Ribose 1-Phosphate 1, 5-Phosphomutase Ec:5.4.2.7, encoded by Paeniclostridium_sordellii_SSCC33589__.RAST.CDS.2128.
- alpha-D-Ribose 1-phosphate <-> alpha-D-Ribose 5-phosphate in the cytoplasm. Phosphopentomutase (EC 5.4.2.-, 5.4.2.2, 5.4.2.7), encoded by Paeniclostridium_sordellii_SSCC33589__.RAST.CDS.2128.
- ATP + alpha-D-Ribose 5-phosphate <-> AMP + H+ + 5-Phospho-alpha-D-ribose 1-diphosphate in the cytoplasm. Phosphoribosylpyrophosphate Synthetase (EC 2.7.6.1), encoded by Paeniclostridium_sordellii_SSCC33589__.RAST.CDS.3374.
- alpha-D-Ribose 5-phosphate <-> D-ribulose 5-phosphate(2-) in the cytoplasm. Ribose-5-Phosphate Isomerase (EC 5.3.1.6), encoded by Paeniclostridium_sordellii_SSCC33589__.RAST.CDS.3412.
- D-ribulose 5-phosphate(2-) <-> D-xylulose 5-phosphate(2-) in the cytoplasm. Ribulose 5-Phosphate 3-Epimerase (EC 5.1.3.1), encoded by Paeniclostridium_sordellii_SSCC33589__.RAST.CDS.2180.
- ATP + D-ribose -> ADP + H+ + alpha-D-Ribose 5-phosphate in the cytoplasm. Ribokinase (EC 2.7.1.15), encoded by Paeniclostridium_sordellii_SSCC33589__.RAST.CDS.1500 or Paeniclostridium_sordellii_SSCC33589__.RAST.CDS.1208.

Genes: Paeniclostridium_sordellii_SSCC33589__.RAST.CDS.1500, Paeniclostridium_sordellii_SSCC33589__.RAST.CDS.1208, Paeniclostridium_sordellii_SSCC33589__.RAST.CDS.2254, Paeniclostridium_sordellii_SSCC33589__.RAST.CDS.1993, Paeniclostridium_sordellii_SSCC33589__.RAST.CDS.3106, Paeniclostridium_sordellii_SSCC33589__.RAST.CDS.2887, Paeniclostridium_sordellii_SSCC33589__.RAST.CDS.2128, Paeniclostridium_sordellii_SSCC33589__.RAST.CDS.3374, Paeniclostridium_sordellii_SSCC33589__.RAST.CDS.2180, Paeniclostridium_sordellii_SSCC33589__.RAST.CDS.3412, Paeniclostridium_sordellii_SSCC33589__.RAST.CDS.3402, Paeniclostridium_sordellii_SSCC33589__.RAST.CDS.1996, Paeniclostridium_sordellii_SSCC33589__.RAST.CDS.3431, Paeniclostridium_sordellii_SSCC33589__.RAST.CDS.3430